Path2Models BMID000000140345: Insect hormone biosynthesis
Organism: Meleagris gallopavo
1 reaction and 1 gene.
The model assigns no subsystems; reactions are grouped by the KEGG pathway of their KEGG reaction, so a group may be only a fragment of its pathway. Arrows are two-way because the pipeline did not curate directions.

reaction | equation | compartment | EC | gene rule | PMID
MNXR1552_i: Cholesterol:NADP+ delta7-oxidoreductase | H(+) + NADPH + cholesta-5,7-dien-3beta-ol ⇌ cholesterol + NADP(+) | intracellular | 1.3.1.21 | LOC100550588 | -